Hydrogen sulfide biosynthesis in Lentzea tibetensis

Class: Sulfur metabolism. Proteins placed by automatic annotation (unreviewed entries).

Sub-pathway: sulfite from sulfate
Step 1 of 3: sulfate adenylyltransferase (EC 2.7.7.4). Genes: cysD (FKR81_33645, A0A563EJW3)
  sulfate + ATP + H(+) = adenosine 5'-phosphosulfate + diphosphate [RHEA:18133]
Step 1 of 3: sulfate adenylyltransferase (EC 2.7.7.4); adenylyl-sulfate kinase (EC 2.7.1.25). Genes: cysC (FKR81_33650, A0A563EJY9)
  sulfate + ATP + H(+) = adenosine 5'-phosphosulfate + diphosphate [RHEA:18133]
  adenosine 5'-phosphosulfate + ATP = 3'-phosphoadenylyl sulfate + ADP + H(+) [RHEA:24152]
